beta-Alanine metabolism - Eucalyptus grandis (rose gum)
KEGG pathway egr00410
Organism: Eucalyptus grandis (rose gum) (Eukaryotes > Plants > Eudicots > Myrtle family)
Genes are placed on KEGG's reference pathway by orthology. The organism may not use every step.
Class: Metabolism > Metabolism of other amino acids

[Pyrimidine degradation, uracil => beta-alanine, thymine => 3-aminoisobutanoate (module M00046, complete in this genome)]
(1) Uracil <=> 5,6-Dihydrouracil. 5,6-Dihydrouracil + NADP+ <=> Uracil + NADPH + H+ (R00978, EC 1.3.1.2). Catalysed by dihydropyrimidine dehydrogenase (NADP+): 104425851.
(2) 5,6-Dihydrouracil <=> 3-Ureidopropionate. 5,6-Dihydrouracil + H2O <=> 3-Ureidopropionate (R02269, EC 3.5.2.2). Catalysed by dihydropyrimidinase: 104421456, 104421457.
(3) 3-Ureidopropionate <=> beta-Alanine. 3-Ureidopropionate + H2O <=> beta-Alanine + CO2 + Ammonia (R00905, EC 3.5.1.6). Catalysed by beta-ureidopropionase: 104452857.
(4) New starting compound: Thymine => (R)-5,6-Dihydrothymine. (R)-5,6-Dihydrothymine + NADP+ <=> Thymine + NADPH + H+ (R01415, EC 1.3.1.2). Catalysed by dihydropyrimidine dehydrogenase (NADP+): 104425851.
(5) (R)-5,6-Dihydrothymine => (R)-3-Ureidoisobutyrate. (R)-5,6-Dihydrothymine + H2O <=> (R)-3-Ureidoisobutyrate (R03055, EC 3.5.2.2). Catalysed by dihydropyrimidinase: 104421456, 104421457.
(6) (R)-3-Ureidoisobutyrate => (R)-3-Amino-2-methylpropanoate. (R)-3-Ureidoisobutyrate + H2O <=> (R)-3-Amino-2-methylpropanoate + CO2 + Ammonia (R04666, EC 3.5.1.6). Catalysed by beta-ureidopropionase: 104452857.

[Malonate semialdehyde pathway, propanoyl-CoA => acetyl-CoA (module M00013, partly present)]
(1) Propanoyl-CoA <=> Propenoyl-CoA. Propanoyl-CoA + Oxygen <=> Propenoyl-CoA + Hydrogen peroxide (R12356, EC 1.3.3.6). Catalysed by acyl-CoA oxidase: 104421636, 104415809, 104443669, 104424967, 120287912.
(2) Propenoyl-CoA <=> 3-Hydroxypropionyl-CoA. 3-Hydroxypropionyl-CoA <=> Propenoyl-CoA + H2O (R03045, EC 4.2.1.17). Catalysed by enoyl-CoA hydratase: 104452421.
(3) 3-Hydroxypropionyl-CoA <=> 3-Hydroxypropanoate. 3-Hydroxypropanoate + CoA <=> 3-Hydroxypropionyl-CoA + H2O (R03158, EC 3.1.2.4). Catalysed by 3-hydroxyisobutyryl-CoA hydrolase: 104438619, 104438622, 104437570, 104436625, 104455782, 104429128, 104429125, 104455781, 104444523, 104444522, 104425051, 104457033, 104444518, 104444446, 104444520, 104446419.
(4) 3-Hydroxypropanoate <=> 3-Oxopropanoate. 3-Hydroxypropanoate + NAD+ <=> 3-Oxopropanoate + NADH + H+ (R01608, EC 1.1.1.59). Catalysed by 3-hydroxyisobutyrate/3-hydroxypropionate dehydrogenase: 104440683.
(5) 3-Oxopropanoate => Acetyl-CoA. Reaction R00705 or R00706. No gene is listed for this step.

[Further reactions]
beta-Alanine => Pantothenate. ATP + (R)-Pantoate + beta-Alanine <=> AMP + Diphosphate + Pantothenate (R02473, EC 6.3.2.1). Catalysed by pantoate--beta-alanine ligase: 104456547.
L-Aspartate => beta-Alanine. L-Aspartate <=> beta-Alanine + CO2 (R00489, EC 4.1.1.15). Catalysed by glutamate decarboxylase: 104432993, 104456398, 104449756.
Malonyl-CoA => Acetyl-CoA. Malonyl-CoA <=> Acetyl-CoA + CO2 (R00233, EC 4.1.1.9). Catalysed by malonyl-CoA decarboxylase: 104445681.
Spermine => Spermidine + 3-Aminopropanal. Spermine + Oxygen + H2O <=> Spermidine + 3-Aminopropanal + Hydrogen peroxide (R09076, EC 1.5.3.16, 1.5.3.17). Catalysed by spermine oxidase: 104436487; polyamine oxidase: 104454637, 104455974; polyamine oxidase: 104442425, 104422211.
3-Aminopropanal => beta-Alanine. 3-Aminopropanal + NAD+ + H2O <=> beta-Alanine + NADH + H+ (R00904, EC 1.2.1.3). Catalysed by aldehyde dehydrogenase (NAD+): 104418507, 104433835, 104433839, 104433837, 104433549, 104421521, 104423292, 104415976, 104419280, 104419683, 104450515, 104419281, 104426277, 120290781; aldehyde dehydrogenase family 7 member A1: 104450978.
Spermidine => 1,3-Diaminopropane + 4-Aminobutyraldehyde. Spermidine + Oxygen + H2O <=> 1,3-Diaminopropane + 4-Aminobutyraldehyde + Hydrogen peroxide (R01914, EC 1.5.3.14). Catalysed by polyamine oxidase: 104454637, 104455974.
4-Aminobutyraldehyde => 4-Aminobutanoate. 4-Aminobutyraldehyde + NAD+ + H2O <=> 4-Aminobutanoate + NADH + H+ (R02549, EC 1.2.1.3). Catalysed by aldehyde dehydrogenase (NAD+): 104418507, 104433835, 104433839, 104433837, 104433549, 104421521, 104423292, 104415976, 104419280, 104419683, 104450515, 104419281, 104426277, 120290781; aldehyde dehydrogenase family 7 member A1: 104450978.
1,3-Diaminopropane => 3-Aminopropanal. 1,3-Diaminopropane + Oxygen + H2O <=> 3-Aminopropanal + Ammonia + Hydrogen peroxide (R03139, EC 1.4.3.21). Catalysed by primary-amine oxidase: 104417758, 104433510, 104417376, 104414845, 104414846, 104417377, 104414847, 104443155, 104441862.
Spermidine => 3-Aminopropanal. Spermidine + Oxygen + H2O <=> Putrescine + 3-Aminopropanal + Hydrogen peroxide (R09077, EC 1.5.3.17). Catalysed by polyamine oxidase: 104442425, 104422211.

[Compounds on the reference map, across all species]
Acetyl-CoA; L-Aspartate; Malonyl-CoA; beta-Alanine; Propanoyl-CoA; Uracil; L-Histidine; 3-Oxopropanoate; Spermidine; 4-Aminobutanoate; Malonate; Carnosine; 5,6-Dihydrouracil; 4-Aminobutyraldehyde; Spermine; Propynoate; Pantothenate; Propenoyl-CoA; 1,3-Diaminopropane; 3-Hydroxypropanoate; N-Acetyl-beta-alanine; beta-Alanyl-N(pi)-methyl-L-histidine; beta-Alanyl-CoA; 3-Ureidopropionate; D-4'-Phosphopantothenate; Quinolinate; beta-Alanyl-L-arginine; beta-Alanyl-L-lysine; 3-Aminopropanal; 3-Hydroxypropionyl-CoA; beta-Nitropropanoate; 3-Aminopropiononitrile

[Modules complete in this genome]
Pyrimidine degradation, uracil => beta-alanine, thymine => 3-aminoisobutanoate (M00046)

[Related pathways]
Fatty acid biosynthesis; Pyrimidine metabolism; Alanine, aspartate and glutamate metabolism; Arginine and proline metabolism; Cyanoamino acid metabolism; Propanoate metabolism; Pantothenate and CoA biosynthesis
